Gentiodelphin biosynthesis

Organism: Aegilops umbellulata
Source: Plant Reactome R-AUM-1119550; GO: anthocyanin-containing compound biosynthetic process (GO:0009718)

Inferred computationally, by protein orthology, from the curated rice pathway; names of forms and residue numbers follow that pathway's proteins.

Parent pathway: Secondary metabolism

Steps (the source gives no order):

Reaction 1: delphinidin 3,5,3'-triglucoside+caffeoyl-CoA->delphinidin 3-O-glucosyl-5-O-caffeoylglucoside-3'-O-glucoside+coenzyme A
Equation: delphinidin 3,5,3'-triglucoside + caffeoyl-CoA → delphinidin 3-O-glucosyl-5-O-caffeoylglucoside-3'-O-glucoside + CoA-SH
Takes place in: cytosol
Enzyme or catalyst: Homologues of transferase family protein (LOC_OS04G54570.1), acyltransferase activity, transferring groups other than amino-acyl groups (EC 2.3.1)
Where:
  delphinidin 3,5,3'-triglucoside = delphinidin 3,3',5-tri-O-glucoside
  CoA-SH = coenzyme A(4-)
  Homologues of transferase family protein (LOC_OS04G54570.1) = any of AeUmb.TA1851.r1.2UG0038270, AeUmb.TA1851.r1.2UG0038260, AeUmb.TA1851.r1.2UG0038280

Reaction 2: delphinidin-3,5-diglucoside+caffeoyl-CoA->delphinidin 3-O-glucosyl-5-O-caffeoylglucoside+coenzyme A
Equation: delphinidin-3,5-diglucoside + caffeoyl-CoA → delphinidin 3-O-glucosyl-5-O-caffeoylglucoside + CoA-SH
Takes place in: cytosol
Enzyme or catalyst: Homologues of transferase family protein (LOC_OS04G54570.1), anthocyanin 5-(6'''-hydroxycinnamoyltransferase) activity (EC 2.3.1.153)

Participating genes (3): AeUmb.TA1851.r1.2UG0038260, AeUmb.TA1851.r1.2UG0038270, AeUmb.TA1851.r1.2UG0038280